Protein ubiquitination in Xiphophorus maculatus

Class: Protein modification. Proteins placed by automatic annotation (unreviewed entries).

Member: non-specific serine/threonine protein kinase (EC 2.7.11.1). Genes: ENSXMAG00000015781.2 (M4AMX0)
  L-seryl-[protein] + ATP = O-phospho-L-seryl-[protein] + ADP + H(+) [RHEA:17989]
  L-threonyl-[protein] + ATP = O-phospho-L-threonyl-[protein] + ADP + H(+) [RHEA:46608]
Member: small monomeric GTPase (EC 3.6.5.2). Genes: ENSXMAG00000004660.2 (M3ZR25), ENSXMAG00000013138.2 (M4AFC6), ENSXMAG00000026802.1 (A0A3B5PQF3)
  GTP + H2O = GDP + phosphate + H(+) [RHEA:19669]
Member: non-specific serine/threonine protein kinase (EC 2.7.11.1). Genes: ENSXMAG00000005972.2 (M3ZUV7)
  L-threonyl-[protein] + ATP = O-phospho-L-threonyl-[protein] + ADP + H(+) [RHEA:46608]
  L-seryl-[protein] + ATP = O-phospho-L-seryl-[protein] + ADP + H(+) [RHEA:17989]
Other members. Genes: Mkrn4 (E5L8F8), ENSXMAG00000000116.2 (M3ZD24), ENSXMAG00000000146.2 (M3ZD49), ENSXMAG00000000714.2 (M3ZES3), ENSXMAG00000000885.2 (M3ZF93), ENSXMAG00000001013.2 (M3ZFP0), ENSXMAG00000001063.2 (M3ZFR7), ENSXMAG00000001275.2 (M3ZGE6), ENSXMAG00000001356.2 (M3ZGQ4), ENSXMAG00000001516.2 (M3ZH19), ENSXMAG00000001614.2 (M3ZHB4), ENSXMAG00000002068.2 (M3ZIM4), ENSXMAG00000002275.2 (M3ZJ85), ENSXMAG00000002315.2 (M3ZJC5), ENSXMAG00000002473.2 (M3ZJU1), ENSXMAG00000002546.2 (M3ZK09), ENSXMAG00000002575.2 (M3ZK43), ENSXMAG00000002670.2 (M3ZKC9), ENSXMAG00000003628.2 (M3ZN48), ENSXMAG00000003804.2 (M3ZNP7), ENSXMAG00000004342.2 (M3ZQ69), ENSXMAG00000004345.2 (M3ZQ86), ENSXMAG00000004333.2 (M3ZQ87), ENSXMAG00000004486.2 (M3ZQM7), ENSXMAG00000004641.2 (M3ZR28), ENSXMAG00000004902.2 (M3ZRT2), ENSXMAG00000005086.2 (M3ZSB3), ENSXMAG00000005156.2 (M3ZSH4), ENSXMAG00000005180.2 (M3ZSJ6), ENSXMAG00000005184.2 (M3ZSK0), ENSXMAG00000005174.2 (M3ZSL9), ENSXMAG00000005214.2 (M3ZSN9), ENSXMAG00000005632.2 (M3ZTU8), ENSXMAG00000005890.2 (M3ZUM2), ENSXMAG00000005931.2 (M3ZUT7), ENSXMAG00000006174.2 (M3ZVF6), ENSXMAG00000006684.2 (M3ZWV6), ENSXMAG00000007562.2 (M3ZZE3), ENSXMAG00000007567.2 (M3ZZE5), ENSXMAG00000007731.2 (M3ZZW1), ENSXMAG00000007852.2 (M4A079), ENSXMAG00000008171.2 (M4A159), ENSXMAG00000008273.2 (M4A1F1), ENSXMAG00000008279.2 (M4A1F5), ENSXMAG00000008274.2 (M4A1H0), ENSXMAG00000008313.2 (M4A1J5), ENSXMAG00000008361.2 (M4A1N8), ENSXMAG00000008485.2 (M4A220), ENSXMAG00000008500.2 (M4A235), ENSXMAG00000008532.2 (M4A295), ENSXMAG00000008550.2 (M4A298), ENSXMAG00000008663.2 (M4A2J0), ENSXMAG00000008728.2 (M4A2Q7), ENSXMAG00000008763.2 (M4A2V2), ENSXMAG00000008753.2 (M4A2V5), ENSXMAG00000008797.2 (M4A2Y3), ENSXMAG00000009097.2 (M4A3S7), ENSXMAG00000009101.2 (M4A3T3), ENSXMAG00000009354.2 (M4A4J5), ENSXMAG00000009417.2 (M4A4P2), ENSXMAG00000009434.2 (M4A4R0), ENSXMAG00000009731.2 (M4A5L8), ENSXMAG00000009890.2 (M4A612), ENSXMAG00000010262.2 (M4A757), ENSXMAG00000010448.2 (M4A7M3), ENSXMAG00000010574.2 (M4A810), ENSXMAG00000010629.2 (M4A858), ENSXMAG00000010830.2 (M4A8T0), ENSXMAG00000010828.2 (M4A8X3), CUL3 (M4A988), ENSXMAG00000011476.2 (M4AAP1), ENSXMAG00000011797.2 (M4ABG7), ENSXMAG00000011827.2 (M4ABK5), ENSXMAG00000011941.2 (M4ABW7), ENSXMAG00000011976.2 (M4AC19), CUL5 (M4ACW6), ENSXMAG00000012470.2 (M4ADG7), ENSXMAG00000012469.2 (M4ADH4), ENSXMAG00000012512.2 (M4ADI1), ENSXMAG00000012508.2 (M4ADJ4), ENSXMAG00000012548.2 (M4ADR7), ENSXMAG00000012605.2 (M4ADT6), ENSXMAG00000013060.2 (M4AF37), ENSXMAG00000013587.2 (M4AGM8), ENSXMAG00000013616.2 (M4AGQ8), ENSXMAG00000013613.2 (M4AGR6), ENSXMAG00000013626.2 (M4AGY5), ENSXMAG00000014059.2 (M4AHZ4), ENSXMAG00000014129.2 (M4AI75), ENSXMAG00000014175.2 (M4AIA4), ENSXMAG00000014292.2 (M4AIL9), ENSXMAG00000014313.2 (M4AIP3), ENSXMAG00000014988.2 (M4AKL2), ENSXMAG00000015100.2 (M4AL01), ENSXMAG00000015159.2 (M4AL60), ENSXMAG00000015255.2 (M4ALG9), ENSXMAG00000015512.2 (M4AM54), HECW2 (M4AMX1), ENSXMAG00000015876.2 (M4AN74), ENSXMAG00000015975.2 (M4ANG8), ENSXMAG00000015992.2 (M4ANL7), ENSXMAG00000016133.2 (M4ANZ9), ENSXMAG00000016288.2 (M4APC0), ENSXMAG00000016296.2 (M4APE9), ENSXMAG00000016439.2 (M4APV8), ENSXMAG00000016386.2 (M4APX8), ENSXMAG00000016899.2 (M4AR33), ENSXMAG00000016891.2 (M4AR37), ENSXMAG00000017200.2 (M4ARY7), RNF8 (M4ASE8), ENSXMAG00000018312.2 (M4AV61), ENSXMAG00000018581.2 (M4AVX3), ENSXMAG00000018747.2 (M4AWG3), ENSXMAG00000025948.1 (M4AWH5), ENSXMAG00000018887.2 (M4AWS2), ENSXMAG00000018883.2 (M4AWS8), ENSXMAG00000018972.2 (M4AX22), ENSXMAG00000019288.2 (M4AXZ0), ENSXMAG00000019367.2 (M4AY70), ENSXMAG00000019579.2 (M4AYT1), ENSXMAG00000019594.2 (M4AYU6), ENSXMAG00000019827.2 (M4AZH9), ENSXMAG00000020161.2 (M4B0G3), ENSXMAG00000020189.2 (M4B0J1), ENSXMAG00000024354.1 (A0A3B5PTG1), ENSXMAG00000008684.2 (A0A3B5PTS6), ENSXMAG00000028593.1 (A0A3B5PUD0), ENSXMAG00000023362.1 (A0A3B5PUK5), ENSXMAG00000023991.1 (A0A3B5PUX6), ENSXMAG00000029248.1 (A0A3B5PWD7), ENSXMAG00000026740.1 (A0A3B5PX56), ENSXMAG00000028306.1 (A0A3B5Q3V7), ENSXMAG00000030053.1 (A0A3B5Q459), ENSXMAG00000022609.1 (A0A3B5Q4L1), ENSXMAG00000025210.1 (A0A3B5Q4V6), ENSXMAG00000023286.1 (A0A3B5Q5Q1), ENSXMAG00000021114.1 (A0A3B5Q5R9), ENSXMAG00000029729.1 (A0A3B5Q8M7), ENSXMAG00000021448.1 (A0A3B5QA00), ENSXMAG00000022163.1 (A0A3B5QAB8), ENSXMAG00000026809.1 (A0A3B5QD93), ENSXMAG00000029313.1 (A0A3B5QGH2), ENSXMAG00000028926.1 (A0A3B5QGX1), ENSXMAG00000024835.1 (A0A3B5QJD2), ENSXMAG00000029367.1 (A0A3B5QML2), ENSXMAG00000023547.1 (A0A3B5QNI5), ENSXMAG00000025339.1 (A0A3B5QP76), ENSXMAG00000011744.2 (A0A3B5QQJ7), ENSXMAG00000024398.1 (A0A3B5QRE8), ENSXMAG00000022076.1 (A0A3B5QSP7), ENSXMAG00000027517.1 (A0A3B5QUV4), ENSXMAG00000022895.1 (A0A3B5QVK1), ENSXMAG00000024397.1 (A0A3B5QWM2), ENSXMAG00000022705.1 (A0A3B5QY67), ENSXMAG00000023527.1 (A0A3B5R321), ENSXMAG00000021110.1 (A0A3B5R4K5), ENSXMAG00000029459.1 (A0A3B5R7K7), ENSXMAG00000021148.1 (A0A3B5R7X1), ENSXMAG00000025707.1 (A0A3B5R8Y7), ENSXMAG00000023237.1 (A0A3B5R9L3), ENSXMAG00000022492.1 (A0A3B5RAX5), ENSXMAG00000024526.1 (A0A3B5RB63), ENSXMAG00000020991.1 (A0A3B5REL6), ENSXMAG00000023165.1 (A0A3B5RF18)
